Heme O biosynthesis in Oceanobacillus arenosus

Class: Porphyrin-containing compound metabolism. Proteins placed by automatic annotation (unreviewed entries).

Sub-pathway: heme O from protoheme
Step 1 of 1: heme o synthase (EC 2.5.1.141). Genes: ctaB (CWR48_12775, A0A3D8PSA3), ctaB (CWR48_05550, A0A3D8PW96)
  heme b + (2E,6E)-farnesyl diphosphate + H2O = Fe(II)-heme o + diphosphate [RHEA:28070]
